One subsystem of fwgem Scytosiphon promiscuus MALE, a genome-scale metabolic model of Scytosiphon promiscuus: 3 reactions and 5 genes.

- sn-glycerol 3-phosphate + a CDP-diacylglycerol → CMP + a phosphatidylglycerophosphate + H+ in the cytosol. 3-phosphatidyl-1'-glycerol-3'-phosphate synthase, encoded by S_promiscuus_M_contig10_814_1.
- a phosphatidylglycerophosphate + H2O → a phosphatidylglycerol + phosphate in the cytosol. PGP phosphatase, encoded by (S_promiscuus_M_contig45_13612_1) or (S_promiscuus_M_contig10_1183_1) or (S_promiscuus_M_contig4_12043_1).
- a phosphatidylethanolamine + a phosphatidylglycerol → a cardiolipin + ethanolamine in the cytosol. RXN0-7012, encoded by S_promiscuus_M_contig6_15977_1.

Genes: S_promiscuus_M_contig45_13612_1, S_promiscuus_M_contig10_1183_1, S_promiscuus_M_contig4_12043_1, S_promiscuus_M_contig10_814_1, S_promiscuus_M_contig6_15977_1

Subsystem: cardiolipin biosynthesis III